CTP biosynthesis via de novo pathway in Nocardioides albidus

Class: Pyrimidine metabolism. Proteins placed by automatic annotation (unreviewed entries).

Sub-pathway: UDP from UMP (UMPK route)
Step 1 of 1: UMP kinase (EC 2.7.4.22). Genes: pyrH (FHP29_08925, A0A5C4VYV0)
  UMP + ATP = UDP + ADP [RHEA:24400]

Sub-pathway: CTP from UDP
Step 2 of 2: CTP synthase (glutamine hydrolyzing) (EC 6.3.4.2). Genes: pyrG (FHP29_00635, A0A5C4WPW4)
  UTP + L-glutamine + ATP + H2O = CTP + L-glutamate + ADP + phosphate + 2 H(+) [RHEA:26426]
  UTP + NH4(+) + ATP = CTP + ADP + phosphate + 2 H(+) [RHEA:16597]
  L-glutamine + H2O = L-glutamate + NH4(+) [RHEA:15889]
